XMP biosynthesis via salvage pathway in Pseudomonas duriflava

Class: Purine metabolism. Proteins placed by automatic annotation (unreviewed entries).

Sub-pathway: XMP from xanthine
Step 1 of 1: xanthine phosphoribosyltransferase (EC 2.4.2.22). Genes: xpt (IQ22_00821, A0A562QLK0)
  XMP + diphosphate = xanthine + 5-phospho-alpha-D-ribose 1-diphosphate [RHEA:10800]
